Isopentenyl diphosphate biosynthesis via DXP pathway in Sphingorhabdus pulchriflava

Class: Isoprenoid biosynthesis. Proteins placed by automatic annotation (unreviewed entries).

Sub-pathway: isopentenyl diphosphate from 1-deoxy-D-xylulose 5-phosphate
Step 1 of 6: 1-deoxy-D-xylulose-5-phosphate reductoisomerase (EC 1.1.1.267). Genes: dxr (DXH95_06955, A0A371BHN5)
  2-C-methyl-D-erythritol 4-phosphate + NADP(+) = 1-deoxy-D-xylulose 5-phosphate + NADPH + H(+) [RHEA:13717]
Step 3 of 6: 4-(cytidine 5'-diphospho)-2-C-methyl-D-erythritol kinase (EC 2.7.1.148). Genes: ispE (DXH95_05790, A0A371BHC7)
  4-CDP-2-C-methyl-D-erythritol + ATP = 4-CDP-2-C-methyl-D-erythritol 2-phosphate + ADP + H(+) [RHEA:18437]
Step 4 of 6: 2-C-methyl-D-erythritol 2,4-cyclodiphosphate synthase (EC 4.6.1.12); 2-C-methyl-D-erythritol 4-phosphate cytidylyltransferase (EC 2.7.7.60). Genes: ispDF (DXH95_05425, A0A371BJX1)
  4-CDP-2-C-methyl-D-erythritol 2-phosphate = 2-C-methyl-D-erythritol 2,4-cyclic diphosphate + CMP [RHEA:23864]
  2-C-methyl-D-erythritol 4-phosphate + CTP + H(+) = 4-CDP-2-C-methyl-D-erythritol + diphosphate [RHEA:13429]
Step 5 of 6: (E)-4-hydroxy-3-methylbut-2-enyl-diphosphate synthase (flavodoxin) (EC 1.17.7.3). Genes: ispG (DXH95_11195, A0A371B6A7)
  (2E)-4-hydroxy-3-methylbut-2-enyl diphosphate + oxidized [flavodoxin] + H2O + 2 H(+) = 2-C-methyl-D-erythritol 2,4-cyclic diphosphate + reduced [flavodoxin] [RHEA:43604]
Step 6 of 6: 4-hydroxy-3-methylbut-2-enyl diphosphate reductase (EC 1.17.7.4). Genes: ispH (DXH95_03530, A0A371BJQ8)
  isopentenyl diphosphate + 2 oxidized [2Fe-2S]-[ferredoxin] + H2O = (2E)-4-hydroxy-3-methylbut-2-enyl diphosphate + 2 reduced [2Fe-2S]-[ferredoxin] + 2 H(+) [RHEA:24488]
  dimethylallyl diphosphate + 2 oxidized [2Fe-2S]-[ferredoxin] + H2O = (2E)-4-hydroxy-3-methylbut-2-enyl diphosphate + 2 reduced [2Fe-2S]-[ferredoxin] + 2 H(+) [RHEA:24825]
